XMP biosynthesis via de novo pathway in Limnohabitans curvus

Class: Purine metabolism. Proteins placed by automatic annotation (unreviewed entries).

Sub-pathway: XMP from IMP
Step 1 of 1: IMP dehydrogenase (EC 1.1.1.205). Genes: guaB (B9Z44_13980, A0A315ERQ8)
  IMP + NAD(+) + H2O = XMP + NADH + H(+) [RHEA:11708]
